Organism: Nelumbo nucifera
Source: SacredlotusCyc enzyme list, placed on PMN pathways by enzyme name (computationally predicted pathway/genome database)

Reactions in order:
1. ammonium + L-glutamate + ATP => H+ + L-glutamine + ADP + phosphate (EC 6.3.1.2)
   enzyme: glutamine synthetase, encoded by LOC104592454, LOC104588898, LOC104604575, LOC104596403, LOC104607404, LOC104607411
2. 2-oxoglutarate + L-glutamine + 2 reduced ferredoxin [iron-sulfur] cluster + 2 H+ => 2 L-glutamate + 2 oxidized ferredoxin [iron-sulfur] cluster (EC 1.4.7.1)
   enzyme: glutamate dehydrogenase (ferredoxin), encoded by LOC104611350

Genes (7): LOC104592454, LOC104588898, LOC104604575, LOC104596403, LOC104607404, LOC104607411, LOC104611350

Pathway name: ammonia assimilation cycle II

Identifier: PWY-6964
Synonyms: GS/GOGAT pathway
Pathway class: Ammonia Assimilation
Part of: superpathway of ammonia assimilation (plants)
Evidence in the reference record: computational

Summary (from the reference record of this pathway):
The primary nitrogen assimilation routes in photosynthetic eukaryotes and prokaryotes are nitrogen fixation, nitrate assimilation, and ammonia assimilation. Ammonia is liberated by photorespiration, protein and amino acid metabolism, and the breakdown of nitrogen transport compounds. The rate of ammonia generation during photorespiration is about 10 times the rate of nitrate assimilation. The ammonia released from photorespiration is immediately re-assimilated via the ammonia assimilation cycle. The net result of this cycle is the conversion of one molecule of ammonia to one molecule of glutamate at the expense of one ATP molecule. The pathway includes two steps catalyzed by glutamine synthetase (GS) and glutamate synthase (also known as glutamine oxoglutarate aminotansferase or GOGAT), and thus is often referred to as the GS/GOGAT pathway. Two types of GOGAT are known in photosynthetic organisms - NADH-dependent, and ferredoxin-dependent. NADH-GOGAT is found in the nucleus of vascular plants, fungi, and diatoms (see ammonia assimilation cycle I). The ferredoxin-dependent enzyme is only found in Cyanobacteria and photosynthetic eukaryotes (this pathway). An NADPH-dependent version of GOGAT is found in non-photosynthetic bacteria and archaea (see ammonia assimilation cycle III).
